# Vesicle trafficking > endocytic trafficking > Retromer-mediated protein recycling > regulatory factor (SNX1)

Organism: Daucus carota
Source: MapMan bin assignment (PLAZA 5.0)

Genes assigned to this bin (1):
- DCAR_013410

Identifier: 22.4.2.2
Parent bin: Vesicle trafficking > endocytic trafficking > Retromer-mediated protein recycling
